Pentose phosphate pathway - Streptomyces clavuligerus
KEGG pathway sclf00030
Organism: Streptomyces clavuligerus (Prokaryotes > Bacteria > Actinomycetota > Streptomyces)
The steps and any description are KEGG's general ones. This genome's genes are matched to them by orthology.
Class: Metabolism > Carbohydrate metabolism

[Pentose phosphate pathway (Pentose phosphate cycle) (module M00004, complete in this genome)]
Step 1: beta-D-Glucose 6-phosphate => D-Glucono-1,5-lactone 6-phosphate. beta-D-Glucose 6-phosphate + NADP+ <=> D-Glucono-1,5-lactone 6-phosphate + NADPH + H+ (R02736, EC 1.1.1.363, 1.1.1.49). Catalysed by glucose-6-phosphate 1-dehydrogenase: BB341_22370. Alternatively: beta-D-Glucose 6-phosphate + NAD+ <=> D-Glucono-1,5-lactone 6-phosphate + NADH + H+ (R10907, EC 1.1.1.363). Catalysed by glucose-6-phosphate 1-dehydrogenase: BB341_22370.
Step 2: D-Glucono-1,5-lactone 6-phosphate => 6-Phospho-D-gluconate. D-Glucono-1,5-lactone 6-phosphate + H2O <=> 6-Phospho-D-gluconate (R02035, EC 3.1.1.31). Catalysed by 6-phosphogluconolactonase: BB341_28990, BB341_22360.
Step 3: 6-Phospho-D-gluconate => D-Ribulose 5-phosphate. 6-Phospho-D-gluconate + NADP+ <=> D-Ribulose 5-phosphate + CO2 + NADPH + H+ (R01528, EC 1.1.1.44). Catalysed by 6-phosphogluconate dehydrogenase: BB341_14015, BB341_01910. Alternatively: 6-Phospho-D-gluconate + NAD+ <=> D-Ribulose 5-phosphate + CO2 + NADH + H+ (R10221, EC 1.1.1.343). Catalysed by 6-phosphogluconate dehydrogenase: BB341_14015, BB341_01910.
Step 4: D-Ribulose 5-phosphate <=> D-Xylulose 5-phosphate (R01529, EC 5.1.3.1). Catalysed by ribulose-phosphate 3-epimerase: BB341_24450, BB341_29020.
Step 5: From the product of step 3: D-Ribulose 5-phosphate <=> D-Ribose 5-phosphate. D-Ribose 5-phosphate <=> D-Ribulose 5-phosphate (R01056, EC 5.3.1.6). Catalysed by ribose 5-phosphate isomerase B: BB341_19305, BB341_28155.
Step 6: D-Ribose 5-phosphate + D-Xylulose 5-phosphate <=> Sedoheptulose 7-phosphate + D-Glyceraldehyde 3-phosphate. Sedoheptulose 7-phosphate + D-Glyceraldehyde 3-phosphate <=> D-Ribose 5-phosphate + D-Xylulose 5-phosphate (R01641, EC 2.2.1.1). Catalysed by transketolase: BB341_27805, BB341_27810, BB341_01090, BB341_22380.
Step 7: Sedoheptulose 7-phosphate + D-Glyceraldehyde 3-phosphate <=> D-Erythrose 4-phosphate + D-Fructose 6-phosphate (R08575, EC 2.2.1.2). Catalysed by transaldolase: BB341_22375.
Step 8: D-Erythrose 4-phosphate + D-Xylulose 5-phosphate <=> D-Fructose 6-phosphate + D-Glyceraldehyde 3-phosphate. D-Fructose 6-phosphate + D-Glyceraldehyde 3-phosphate <=> D-Erythrose 4-phosphate + D-Xylulose 5-phosphate (R01067, EC 2.2.1.1). Catalysed by transketolase: BB341_27805, BB341_27810, BB341_01090, BB341_22380.
Step 9: D-Fructose 6-phosphate <=> alpha-D-Glucose 6-phosphate. alpha-D-Glucose 6-phosphate <=> D-Fructose 6-phosphate (R13199, EC 5.3.1.9). Catalysed by glucose-6-phosphate isomerase: BB341_22345.
Step 10: alpha-D-Glucose 6-phosphate <=> beta-D-Glucose 6-phosphate (R02739, EC 5.3.1.9). Catalysed by glucose-6-phosphate isomerase: BB341_22345.

[Formaldehyde assimilation, ribulose monophosphate pathway (module M00345, partly present)]
Step 1: D-Ribulose 5-phosphate + Formaldehyde <=> D-arabino-Hex-3-ulose 6-phosphate. Reaction R05338. No gene is listed for this step.
Step 2: D-arabino-Hex-3-ulose 6-phosphate <=> D-Fructose 6-phosphate. Reaction R05339. No gene is listed for this step.
Step 3: D-Fructose 6-phosphate => D-Fructose 1,6-bisphosphate. ATP + D-Fructose 6-phosphate <=> ADP + D-Fructose 1,6-bisphosphate (R00756, EC 2.7.1.11). Catalysed by ATP-dependent phosphofructokinase / diphosphate-dependent phosphofructokinase: BB341_07185, BB341_25335, BB341_21445.
Step 4: D-Fructose 1,6-bisphosphate <=> D-Glyceraldehyde 3-phosphate. D-Fructose 1,6-bisphosphate <=> Glycerone phosphate + D-Glyceraldehyde 3-phosphate (R01068, EC 4.1.2.13). Catalysed by fructose-bisphosphate aldolase, class II: BB341_15265, BB341_12300.

[Further reactions]
2-Dehydro-3-deoxy-6-phospho-D-gluconate <=> D-Glyceraldehyde 3-phosphate + Pyruvate (R05605, EC 4.1.2.14). Catalysed by 2-dehydro-3-deoxyphosphogluconate aldolase / (4S)-4-hydroxy-2-oxoglutarate aldolase: BB341_20545.
D-Ribose 5-phosphate <=> 5-Phospho-alpha-D-ribose 1-diphosphate. ATP + D-Ribose 5-phosphate <=> AMP + 5-Phospho-alpha-D-ribose 1-diphosphate (R01049, EC 2.7.6.1). Catalysed by ribose-phosphate pyrophosphokinase: BB341_17160.
2-Dehydro-3-deoxy-D-gluconate => 2-Dehydro-3-deoxy-6-phospho-D-gluconate. ATP + 2-Dehydro-3-deoxy-D-gluconate <=> ADP + 2-Dehydro-3-deoxy-6-phospho-D-gluconate (R01541, EC 2.7.1.45). Catalysed by 2-dehydro-3-deoxygluconokinase: BB341_09210.
D-Fructose 6-phosphate <=> D-Fructose 1,6-bisphosphate. Diphosphate + D-Fructose 6-phosphate <=> Orthophosphate + D-Fructose 1,6-bisphosphate (R00764, EC 2.7.1.90). Catalysed by ATP-dependent phosphofructokinase / diphosphate-dependent phosphofructokinase: BB341_07185, BB341_25335, BB341_21445.
D-Fructose 1,6-bisphosphate => D-Fructose 6-phosphate. D-Fructose 1,6-bisphosphate + H2O <=> D-Fructose 6-phosphate + Orthophosphate (R00762, EC 3.1.3.11). Catalysed by fructose-1,6-bisphosphatase II: BB341_08980.
alpha-D-Glucose 6-phosphate <=> beta-D-Fructose 6-phosphate (R02740, EC 5.3.1.9). Catalysed by glucose-6-phosphate isomerase: BB341_22345.
D-Gluconic acid => 6-Phospho-D-gluconate. ATP + D-Gluconic acid <=> ADP + 6-Phospho-D-gluconate (R01737, EC 2.7.1.12). Catalysed by gluconokinase: BB341_23425.
D-Ribose <=> D-Ribose 5-phosphate. ATP + D-Ribose <=> ADP + D-Ribose 5-phosphate (R01051, EC 2.7.1.15). Catalysed by ribokinase: BB341_21895.
2-Deoxy-D-ribose 5-phosphate <=> D-Glyceraldehyde 3-phosphate. 2-Deoxy-D-ribose 5-phosphate <=> D-Glyceraldehyde 3-phosphate + Acetaldehyde (R01066, EC 4.1.2.4). Catalysed by deoxyribose-phosphate aldolase: BB341_09615.
Deoxyribose <=> 2-Deoxy-D-ribose 5-phosphate. 2-Deoxy-D-ribose 5-phosphate + ADP <=> Deoxyribose + ATP (R02750, EC 2.7.1.15). Catalysed by ribokinase: BB341_21895.

[Modules complete in this genome]
Pentose phosphate pathway (Pentose phosphate cycle) (M00004)
PRPP biosynthesis, ribose-5P => PRPP (M00005)
Pentose phosphate pathway, oxidative phase, glucose-6P => ribulose-5P (M00006)
Pentose phosphate pathway, non-oxidative phase, fructose-6P => ribose-5P (M00007)
